D-glycero-D-manno-heptose 7-phosphate biosynthesis in Varunaivibrio sulfuroxidans

Class: Carbohydrate biosynthesis. Proteins placed by automatic annotation (unreviewed entries).

Sub-pathway: D-glycero-alpha-D-manno-heptose 7-phosphate and D-glycero-beta-D-manno-heptose 7-phosphate from sedoheptulose 7-phosphate
Step 1 of 1: D-sedoheptulose-7-phosphate isomerase (EC 5.3.1.28). Genes: gmhA (EDD55_101287, A0A4R3JI74)
  2 D-sedoheptulose 7-phosphate = D-glycero-alpha-D-manno-heptose 7-phosphate + D-glycero-beta-D-manno-heptose 7-phosphate [RHEA:27489]
